Organism: Tripterygium wilfordii
Source: MapMan bin assignment (PLAZA 5.0)

Genes assigned to this bin (4):
TWI14G1311 TWI23G0951 TWI38G1102 TWI38G1950

MapMan bin: Chromatin organisation > nucleosome remodeling > ISWI chromatin remodeling complexes > ISWI-CRA complex > component RINGLET/RLT
Identifier: 12.4.2.3.1
Parent bin: Chromatin organisation > nucleosome remodeling > ISWI chromatin remodeling complexes > ISWI-CRA complex
